# Protein homeostasis > ubiquitin-proteasome system > ubiquitin-fold protein deconjugation > ubiquitin deconjugation > UCH deubiquitinase activities > deubiquitinase (UCH3)

Organism: Oryza sativa ssp. indica
Source: MapMan bin assignment (PLAZA 5.0)

Genes assigned to this bin (3):
- OsR498G0409455400.01
- OsR498G0204442100.01
- OsR498G0409018500.01

Identifier: 19.2.3.1.3.2
Parent bin: Protein homeostasis > ubiquitin-proteasome system > ubiquitin-fold protein deconjugation > ubiquitin deconjugation > UCH deubiquitinase activities
